One subsystem of EMBL GEMs Thiomicrospira cyclica ALM1, a genome-scale metabolic model of Thiomicrospira cyclica ALM1: 13 reactions and 11 genes.
The model file names no subsystems; reactions are grouped by the subsystem or pathway that their identifiers have in BiGG, VMH, KEGG or MetaCyc, so a group may be only a fragment of its pathway.

1. Aspartate-semialdehyde dehydrogenase, EC 1.2.1.11
   L-Aspartate 4-semialdehyde + Nicotinamide adenine dinucleotide phosphate + Phosphate <-> 4-Phospho-L-aspartate + H+ + Nicotinamide adenine dinucleotide phosphate - reduced  (cytosol)
   Genes: WP_013835173.1

2. Aspartate kinase, EC 2.7.2.4
   L-Aspartate + ATP <-> 4-Phospho-L-aspartate + ADP  (cytosol)
   Genes: WP_013835059.1

3. L-allo-threonine dehydrogenase, EC 1.1.1.381
   L-Allo-threonine + Nicotinamide adenine dinucleotide phosphate <-> L-2-Amino-3-oxobutanoate + H+ + Nicotinamide adenine dinucleotide phosphate - reduced  (cytosol)

4. Dihydrodipicolinate synthase
   L-Aspartate 4-semialdehyde + Pyruvate -> 2,3-Dihydrodipicolinate + H+ + 2 H2O  (cytosol)
   Genes: WP_013835386.1

5. Dihydrodipicolinate reductase (NADPH), EC 1.3.1.26
   2,3-Dihydrodipicolinate + H+ + Nicotinamide adenine dinucleotide phosphate - reduced -> Nicotinamide adenine dinucleotide phosphate + 2,3,4,5-Tetrahydrodipicolinate  (cytosol)
   Genes: WP_013835599.1

6. Tetrahydrodipicolinate succinylase, EC 2.3.1.117
   H2O + Succinyl-CoA + 2,3,4,5-Tetrahydrodipicolinate -> Coenzyme A + N-Succinyl-2-L-amino-6-oxoheptanedioate  (cytosol)
   Genes: WP_013835658.1

7. Succinyldiaminopimelate transaminase, EC 2.6.1.17
   2-Oxoglutarate + N-Succinyl-LL-2,6-diaminoheptanedioate <-> L-Glutamate + N-Succinyl-2-L-amino-6-oxoheptanedioate  (cytosol)

8. Homoserine kinase, EC 2.7.1.39
   ATP + L-Homoserine -> ADP + H+ + O-Phospho-L-homoserine  (cytosol)
   Genes: WP_013834616.1

9. Threonine synthase, EC 4.2.3.1
   H2O + O-Phospho-L-homoserine -> Phosphate + L-Threonine  (cytosol)
   Genes: WP_013835272.1

10. Succinyl-diaminopimelate desuccinylase, EC 3.5.1.18
   H2O + N-Succinyl-LL-2,6-diaminoheptanedioate -> LL-2,6-Diaminoheptanedioate + Succinate  (cytosol)
   Genes: WP_013835660.1

11. Diaminopimelate epimerase, EC 5.1.1.7
   LL-2,6-Diaminoheptanedioate <-> Meso-2,6-Diaminoheptanedioate  (cytosol)
   Genes: WP_013834926.1

12. Diaminopimelate decarboxylase, EC 4.1.1.20
   Meso-2,6-Diaminoheptanedioate + H+ -> CO2 + L-Lysine  (cytosol)
   Genes: WP_013834711.1

13. Lysine decarboxylase, EC 4.1.1.18
   H+ + L-Lysine -> 1,5-Diaminopentane + CO2  (cytosol)
   Genes: WP_013835985.1

Genes: WP_013835173.1, WP_013835059.1, WP_013834711.1, WP_013834926.1, WP_013835599.1, WP_013835386.1, WP_013834616.1, WP_013835985.1, WP_013835660.1, WP_013835658.1, WP_013835272.1

Subsystem: Threonine and Lysine Metabolism